LPS core biosynthesis in Hymenobacter luteus

Class: Bacterial outer membrane biogenesis. Proteins placed by automatic annotation (unreviewed entries).

Member: lipid IVA 3-deoxy-D-manno-octulosonic acid transferase (EC 2.4.99.12). Genes: HNQ93_002178 (A0A7W9WBS9)
  lipid IVA (E. coli) + CMP-3-deoxy-beta-D-manno-octulosonate = alpha-Kdo-(2->6)-lipid IVA (E. coli) + CMP + H(+) [RHEA:28066]
